# Amino acid metabolism > degradation > branched-chain amino acid > isoleucine > 3-hydroxypropionate dehydrogenase

Organism: Populus trichocarpa
Source: MapMan bin assignment (PLAZA 5.0)

Genes assigned to this bin (1):
- LOC7471688 (probable 3-hydroxyisobutyrate dehydrogenase, mitochondrial)

Identifier: 4.2.7.7.1
Parent bin: Amino acid metabolism > degradation > branched-chain amino acid > isoleucine
